MMP14
Organism: Equus caballus

Receptors in cell-cell communication lists:
FLT1: listed by ConnectomeDB2025; inferred from the human pair; PMID 26284550, 27327585